TMIGD3: predicted functional interactions
Reactome functional interaction network. Organism: Homo sapiens.

TMIGD3 has a predicted functional interaction (classifier score) with C3AR1 (0.90).